Organism: Sequoiadendron giganteum
Source: MapMan bin assignment (PLAZA 5.0)

Genes assigned to this bin (25):
SEGI_00147, SEGI_02269, SEGI_03000, SEGI_03129, SEGI_04420, SEGI_06685, SEGI_09449, SEGI_10676, SEGI_10895, SEGI_13664, SEGI_15190, SEGI_15894, SEGI_19439, SEGI_20008, SEGI_24136, SEGI_26696, SEGI_28908, SEGI_29504, SEGI_31366, SEGI_31390, SEGI_34732, SEGI_36244, SEGI_38089, SEGI_40323, SEGI_40707

MapMan bin: RNA biosynthesis > transcriptional regulation > transcription factor (C3H-ZF)
Identifier: 15.5.16
Parent bin: RNA biosynthesis > transcriptional regulation
